Organism: Oliverpabstia intestinalis. Proteins placed by automatic annotation (unreviewed entries).

Member: aldose 1-epimerase (EC 5.1.3.3). Genes: FYJ57_01765 (A0A7X2P0Z1)
  alpha-D-glucose = beta-D-glucose [RHEA:10264]

Pathway: hexose metabolism (carbohydrate metabolism) in Oliverpabstia intestinalis.
